Organism: Setaria italica
Source: MapMan bin assignment (PLAZA 5.0)

Genes assigned to this bin (3):
- Seita.9G466100
- Seita.6G051500
- Seita.5G058500

MapMan bin: Phytohormone action > auxin > perception and signal transduction > transcriptional co-repressor (TPL/TPR)
Identifier: 11.2.2.3
Parent bin: Phytohormone action > auxin > perception and signal transduction
